One subsystem of EMBL GEMs Geodermatophilus africanus DSM 45422, a genome-scale metabolic model of Geodermatophilus africanus DSM 45422: 123 reactions and 106 genes.
The model file names no subsystems; reactions are grouped by the subsystem or pathway that their identifiers have in BiGG, VMH, KEGG or MetaCyc, so a group may be only a fragment of its pathway.

1. 4-amino-4-deoxychorismate synthase, EC 2.6.1.85
   Chorismate + L-Glutamine → 4-amino-4-deoxychorismate + L-Glutamate  (cytosol)
   Genes: WP_091162096.1

2. 4-aminobenzoate synthase, EC 4.1.3.38
   4-amino-4-deoxychorismate → 4-Aminobenzoate + H+ + Pyruvate  (cytosol)
   Genes: WP_091155806.1 or WP_091162096.1

3. 1-deoxy-D-xylulose 5-phosphate synthase, EC 2.2.1.7
   Glyceraldehyde 3-phosphate + H+ + Pyruvate → CO2 + 1-deoxy-D-xylulose 5-phosphate  (cytosol)
   Genes: WP_091151953.1

4. 1-deoxy-D-xylulose reductoisomerase, EC 1.1.1.267
   1-deoxy-D-xylulose 5-phosphate + H+ + NADPH → 2-C-methyl-D-erythritol 4-phosphate + NADP+  (cytosol)
   Genes: WP_091153081.1

5. 2-C-methyl-D-erythritol 4-phosphate cytidylyltransferase, EC 2.7.7.60
   2-C-methyl-D-erythritol 4-phosphate + CTP + H+ → 4-(cytidine 5'-diphospho)-2-C-methyl-D-erythritol + Diphosphate  (cytosol)
   Genes: WP_091154055.1

6. 4-(cytidine 5'-diphospho)-2-C-methyl-D-erythritol kinase, EC 2.7.1.148
   4-(cytidine 5'-diphospho)-2-C-methyl-D-erythritol + ATP → 2-phospho-4-(cytidine 5'-diphospho)-2-C-methyl-D-erythritol + ADP + H+  (cytosol)
   Genes: WP_091153604.1

7. 2-C-methyl-D-erythritol 2,4-cyclodiphosphate synthase, EC 4.6.1.12
   2-phospho-4-(cytidine 5'-diphospho)-2-C-methyl-D-erythritol → 2-C-methyl-D-erythritol 2,4-cyclodiphosphate + CMP  (cytosol)
   Genes: WP_091154051.1

8. 2C-methyl-D-erythritol 2,4 cyclodiphosphate dehydratase
   2-C-methyl-D-erythritol 2,4-cyclodiphosphate + NADH → 1-hydroxy-2-methyl-2-(E)-butenyl 4-diphosphate + H2O + NAD+  (cytosol)
   Genes: WP_091151770.1 or WP_091153085.1

9. 1-hydroxy-2-methyl-2-(E)-butenyl 4-diphosphate reductase (dmpp), EC 1.17.1.2
   H+ + 1-hydroxy-2-methyl-2-(E)-butenyl 4-diphosphate + NADH → Dimethylallyl diphosphate + H2O + NAD+  (cytosol)
   Genes: WP_091155685.1 or WP_091158859.1

10. Dimethylallyltranstransferase, EC 2.5.1.1
   Dimethylallyl diphosphate + Isopentenyl diphosphate → Geranyl diphosphate + Diphosphate  (cytosol)
   Genes: WP_091156145.1 or WP_091156831.1

11. Geranyltranstransferase, EC 2.5.1.10
   Geranyl diphosphate + Isopentenyl diphosphate → Farnesyl diphosphate + Diphosphate  (cytosol)
   Genes: WP_091153451.1 or WP_091156145.1 or WP_091156831.1

12. Octaprenyl pyrophosphate synthase, EC 2.5.1.90
   Farnesyl diphosphate + 5 Isopentenyl diphosphate → All-trans-Octaprenyl diphosphate + 5 Diphosphate  (cytosol)
   Genes: WP_091156831.1

13. 1,4-dihydroxy-2-naphthoate octaprenyltransferase
   1,4-Dihydroxy-2-naphthoate + All-trans-Octaprenyl diphosphate → 2-Demethylmenaquinone 8 + CO2 + H+ + Diphosphate  (cytosol)
   Genes: WP_091156895.1

14. S-adenosylmethione:2-demethylmenaquinone methyltransferase
   2-Demethylmenaquinone 8 + S-Adenosyl-L-methionine → S-Adenosyl-L-homocysteine + H+ + Menaquinone 8  (cytosol)
   Genes: WP_091151797.1 or WP_091160210.1

15. Isopentenyl-diphosphate D-isomerase, EC 5.3.3.2
   Isopentenyl diphosphate ⇌ Dimethylallyl diphosphate  (cytosol)
   Genes: WP_091160166.1

16. 1-hydroxy-2-methyl-2-(E)-butenyl 4-diphosphate reductase (ipdp), EC 1.17.1.2
   H+ + 1-hydroxy-2-methyl-2-(E)-butenyl 4-diphosphate + NADH → H2O + Isopentenyl diphosphate + NAD+  (cytosol)
   Genes: WP_091155685.1 or WP_091158859.1

17. Pyridoxine 5'-phosphate synthase
   1-deoxy-D-xylulose 5-phosphate + NAD+ + O-Phospho-4-hydroxy-L-threonine → CO2 + H+ + 2 H2O + NADH + Pyridoxine 5'-phosphate + Phosphate  (cytosol)

18. Pyridoxine 5'-phosphate oxidase, EC 1.4.3.5
   O2 + Pyridoxine 5'-phosphate → Hydrogen peroxide + Pyridoxal 5'-phosphate  (cytosol)
   Genes: WP_091153851.1

19. D-alanine transaminase
   D-Alanine + Pyridoxal 5'-phosphate → Pyridoxamine 5'-phosphate + Pyruvate  (cytosol)
   Genes: WP_091155379.1

20. Hypothetical enyme, EC 3.1.3.74
   H2O + Pyridoxamine 5'-phosphate → Phosphate + Pyridoxamine  (cytosol)
   Genes: WP_091153168.1

21. Pyridoxamine kinase, EC 2.7.1.35
   ATP + Pyridoxamine → ADP + H+ + Pyridoxamine 5'-phosphate  (cytosol)
   Genes: WP_091151178.1

22. Pyridoxamine 5'-phosphate oxidase, EC 1.4.3.5
   H2O + O2 + Pyridoxamine 5'-phosphate → Hydrogen peroxide + Ammonium + Pyridoxal 5'-phosphate  (cytosol)
   Genes: WP_091153851.1

23. Alanine transaminase
   L-Alanine + Pyridoxal 5'-phosphate → Pyridoxamine 5'-phosphate + Pyruvate  (cytosol)
   Genes: WP_091155379.1

24. Pyridoxal 5-phosphate phosphatase, EC 3.1.3.74
   H2O + Pyridoxal 5'-phosphate → Phosphate + Pyridoxal  (cytosol)
   Genes: WP_091151178.1 or WP_091153168.1 or WP_091160992.1 or WP_091160993.1

25. Pyridoxal kinase, EC 2.7.1.35
   ATP + Pyridoxal → ADP + H+ + Pyridoxal 5'-phosphate  (cytosol)
   Genes: WP_091151178.1

26. Pyridoxine 5-phosphate phosphatase, EC 3.1.3.74
   H2O + Pyridoxine 5'-phosphate → Phosphate + Pyridoxine  (cytosol)
   Genes: WP_091151178.1 or WP_091153168.1 or WP_091160993.1

27. Pyridoxine kinase, EC 2.7.1.35
   ATP + Pyridoxine → ADP + H+ + Pyridoxine 5'-phosphate  (cytosol)
   Genes: WP_091151178.1

28. Thiazole phosphate synthesis
   ATP + L-Cysteine + 1-deoxy-D-xylulose 5-phosphate + L-Tyrosine → 4-Methyl-5-(2-phosphoethyl)-thiazole + L-Alanine + AMP + CO2 + H+ + H2O + Diphosphate + 4-Hydroxy-benzyl alcohol  (cytosol)
   Genes: WP_091158208.1 or WP_091158211.1 or WP_091158214.1

29. Thiamine-phosphate diphosphorylase, EC 2.5.1.3
   2-Methyl-4-amino-5-hydroxymethylpyrimidine diphosphate + 4-Methyl-5-(2-phosphoethyl)-thiazole + H+ → Diphosphate + Thiamin monophosphate  (cytosol)
   Genes: WP_091160654.1

30. Thiamine-phosphate kinase, EC 2.7.4.16
   ATP + Thiamin monophosphate → ADP + Thiamine diphosphate  (cytosol)
   Genes: WP_091153226.1

31. 2-oxoglutarate decarboxylase, EC 4.1.1.71
   2-Oxoglutarate + H+ + Thiamine diphosphate → CO2 + Succinate semialdehyde-thiamin diphosphate anion  (cytosol)
   Genes: WP_091156881.1

32. 2-succinyl-6-hydroxy-2,4-cyclohexadiene 1-carboxylate synthase
   Isochorismate + Succinate semialdehyde-thiamin diphosphate anion → 2-Succinyl-6-hydroxy-2,4-cyclohexadiene-1-carboxylate + Pyruvate + Thiamine diphosphate  (cytosol)
   Genes: WP_091156881.1

33. O-succinylbenzoate-CoA synthase, EC 4.2.1.113
   2-Succinyl-6-hydroxy-2,4-cyclohexadiene-1-carboxylate → H2O + O-Succinylbenzoate  (cytosol)
   Genes: WP_091156885.1

34. O-succinylbenzoate-CoA ligase, EC 6.2.1.26
   ATP + CoA + O-Succinylbenzoate → AMP + Diphosphate + O-Succinylbenzoyl-CoA  (cytosol)
   Genes: WP_091156889.1 or WP_091160924.1

35. Naphthoate synthase, EC 4.1.3.36
   O-Succinylbenzoyl-CoA → CoA + 1,4-Dihydroxy-2-naphthoate  (cytosol)
   Genes: WP_091162006.1

36. Dihydrofolate synthase, EC 6.3.2.17
   ATP + Dihydropteroate + L-Glutamate → ADP + 7,8-Dihydrofolate + H+ + Phosphate  (cytosol)
   Genes: WP_091160330.1

37. Dihydrofolate reductase, EC 1.5.1.3
   7,8-Dihydrofolate + H+ + NADPH ⇌ NADP+ + 5,6,7,8-Tetrahydrofolate  (cytosol)
   Genes: WP_091151244.1

38. Gamma-glutamylcysteine synthetase, EC 6.3.2.2
   ATP + L-Cysteine + L-Glutamate → ADP + Gamma-L-Glutamyl-L-cysteine + H+ + Phosphate  (cytosol)
   Genes: WP_091162322.1

39. Glutathione synthetase, EC 6.3.2.3
   ATP + Gamma-L-Glutamyl-L-cysteine + Glycine → ADP + Reduced glutathione + H+ + Phosphate  (cytosol)

40. Formaldehyde glutathione ligase (spontaneous), EC 4.4.1.22
   Formaldehyde + Reduced glutathione ⇌ Hydroxymethylglutathione  (cytosol)
   Genes: none (spontaneous)

41. Formaldehyde dehydrogenase, EC 1.1.1, 1.1.1.284
   Hydroxymethylglutathione + NAD+ ⇌ S-Formylglutathione + H+ + NADH  (cytosol)
   Genes: WP_091150724.1 or WP_091160525.1

42. S-Formylglutathione hydralase, EC 3.1.2.12
   S-Formylglutathione + H2O → Formate + Reduced glutathione + H+  (cytosol)

43. Glutathione oxidoreductase, EC 1.8.1.7
   Oxidized glutathione + H+ + NADPH ⇌ 2 Reduced glutathione + NADP+  (cytosol)

44. Glutamyl-tRNA synthetase, EC 6.1.1.24
   ATP + L-Glutamate + TRNA (Glu) → AMP + L-Glutamyl-tRNA(Glu) + Diphosphate  (cytosol)

45. Glutamyl-tRNA reductase, EC 1.2.1.70
   L-Glutamyl-tRNA(Glu) + H+ + NADPH → L-Glutamate 1-semialdehyde + NADP+ + TRNA (Glu)  (cytosol)
   Genes: WP_091156949.1

46. Glutamate-1-semialdehyde aminotransferase, EC 5.4.3.8
   L-Glutamate 1-semialdehyde ⇌ 5-Amino-4-oxopentanoate  (cytosol)
   Genes: WP_091156933.1

47. Porphobilinogen synthase, EC 4.2.1.24
   2 5-Amino-4-oxopentanoate → H+ + 2 H2O + Porphobilinogen  (cytosol)
   Genes: WP_091156940.1

48. Hydroxymethylbilane synthase, EC 4.3.1.8
   H2O + 4 Porphobilinogen → Hydroxymethylbilane + 4 Ammonium  (cytosol)
   Genes: WP_091156945.1

49. Uroporphyrinogen-III synthase, EC 4.2.1.75
   Hydroxymethylbilane → H2O + Uroporphyrinogen III  (cytosol)
   Genes: WP_091156054.1 or WP_091156943.1

50. Uroporphyrinogen methyltransferase, EC 2.1.1.107
   2 S-Adenosyl-L-methionine + Uroporphyrinogen III → 2 S-Adenosyl-L-homocysteine + Dihydrosirohydrochlorin + H+  (cytosol)
   Genes: WP_091153634.1 or WP_091154373.1

51. Sirohydrochlorin dehydrogenase (NAD), EC 1.3.1.76
   Dihydrosirohydrochlorin + NAD+ → H+ + NADH + Sirohydrochlorin  (cytosol)
   Genes: WP_091154373.1

52. Sirohydrochlorin ferrochelatase, EC 4.99.1.4
   Fe2+ + Sirohydrochlorin → 3 H+ + Siroheme  (cytosol)
   Genes: WP_091154373.1

53. SHCHD3
   Dihydrosirohydrochlorin + NAD+ → H+ + NADH + Sirohydrochlorin 2  (cytosol)
   Genes: WP_091154373.1

54. Uroporphyrinogen decarboxylase (uroporphyrinogen III), EC 4.1.1.37
   4 H+ + Uroporphyrinogen III → 4 CO2 + Coproporphyrinogen III  (cytosol)
   Genes: WP_091151966.1

55. Coproporphyrinogen oxidase (O2 required), EC 1.3.3.3
   Coproporphyrinogen III + 2 H+ + O2 → 2 CO2 + 2 H2O + Protoporphyrinogen IX  (cytosol)
   Genes: WP_091160447.1

56. Protoporphyrinogen oxidase (aerobic), EC 1.3.3.4
   1.5 O2 + Protoporphyrinogen IX → 3 H2O + Protoporphyrin  (cytosol)
   Genes: WP_091151969.1 or WP_091152689.1 or WP_091155155.1

57. Ferrochelatase, EC 4.99.1.1
   Fe2+ + Protoporphyrin → 2 H+ + Protoheme  (cytosol)
   Genes: WP_091150926.1

58. O-Phospho-4-hydroxy-L-threonine:2-oxoglutarate aminotransferase, EC 2.6.1.52
   L-Glutamate + 2-Oxo-3-hydroxy-4-phosphobutanoate ⇌ 2-Oxoglutarate + O-Phospho-4-hydroxy-L-threonine  (cytosol)
   Genes: WP_091153859.1

59. 4-Hydroxy-L-threonine synthase, EC 4.2.3.1
   H2O + O-Phospho-4-hydroxy-L-threonine → 4-Hydroxy-L-threonine + Phosphate  (cytosol)
   Genes: WP_091152680.1

60. 4-Hydroxy-L-threonine kinase, EC 2.7.1
   4-Hydroxy-L-threonine + ATP → ADP + H+ + O-Phospho-4-hydroxy-L-threonine  (cytosol)

61. S-adenosylmethione:2-demthylmenaquinole methyltransferase (menaquinone 8), EC 2.1.1.163
   2-Demethylmenaquinol 8 + S-Adenosyl-L-methionine → S-Adenosyl-L-homocysteine + H+ + Menaquinol 8  (cytosol)
   Genes: WP_091160210.1 or WP_091161094.1

62. Aspartate 1-decarboxylase, EC 4.1.1.15
   L-Aspartate + H+ → Beta-Alanine + CO2  (cytosol)
   Genes: WP_091151887.1

63. Pantothenate synthase, EC 6.3.2.1
   Beta-Alanine + ATP + (R)-Pantoate → AMP + H+ + (R)-Pantothenate + Diphosphate  (cytosol)
   Genes: WP_091154107.1

64. Pantothenate kinase, EC 2.7.1.33
   ATP + (R)-Pantothenate → D-4'-Phosphopantothenate + ADP + H+  (cytosol)
   Genes: WP_091154102.1 or WP_091158727.1

65. Phosphopantothenate-cysteine ligase, EC 6.3.2.5
   D-4'-Phosphopantothenate + CTP + L-Cysteine → N-((R)-4-Phosphopantothenoyl)-L-cysteine + CMP + H+ + Diphosphate  (cytosol)
   Genes: WP_091155857.1

66. Phosphopantothenoylcysteine decarboxylase, EC 4.1.1.36
   N-((R)-4-Phosphopantothenoyl)-L-cysteine + H+ → CO2 + Pantetheine 4'-phosphate  (cytosol)
   Genes: WP_091155857.1

67. Pantetheine-phosphate adenylyltransferase, EC 2.7.7.3
   ATP + H+ + Pantetheine 4'-phosphate → Dephospho-CoA + Diphosphate  (cytosol)
   Genes: WP_091152993.1

68. Dephospho-CoA kinase, EC 2.7.1.24
   ATP + Dephospho-CoA → ADP + CoA + H+  (cytosol)
   Genes: WP_091155692.1

69. L-aspartate oxidase, EC 1.5.99
   L-Aspartate + Fumarate → H+ + Iminoaspartate + Succinate  (cytosol)
   Genes: WP_091154105.1

70. Quinolinate synthase, EC 2.5.1.72
   Dihydroxyacetone phosphate + Iminoaspartate → 2 H2O + Phosphate + Quinolinate  (cytosol)
   Genes: WP_091161785.1

71. Nicotinate-nucleotide diphosphorylase (carboxylating), EC 2.4.2.19
   2 H+ + 5-Phospho-alpha-D-ribose 1-diphosphate + Quinolinate → CO2 + Nicotinate D-ribonucleotide + Diphosphate  (cytosol)
   Genes: WP_091154845.1

72. Cobinamide adenyltransferase, EC 2.5.1.17
   ATP + Cobinamide + H+ ⇌ Adenosyl cobinamide + Inorganic triphosphate  (cytosol)
   Genes: WP_091154346.1

73. Cob(I)alamin adenosyltransferase, EC 2.5.1.17
   ATP + Cob(I)alamin + H+ ⇌ Adenosylcobalamin + Inorganic triphosphate  (cytosol)
   Genes: WP_091154346.1

74. Cobinamide adenyltransferase
   ATP + Cobinamide + H2O → Adenosyl cobinamide + Phosphate + Diphosphate  (cytosol)

75. Cob(I)alamin adenosyltransferase, EC 2.5.1.17
   ATP + Cob(I)alamin + H2O → Adenosylcobalamin + Phosphate + Diphosphate  (cytosol)

76. Chorismate pyruvate lyase, EC 4.1.3.40
   Chorismate → 4-Hydroxybenzoate + Pyruvate  (cytosol)

77. Cyclic pyranopterin monophosphate synthase, EC 4.1.99.18
   GTP + H2O → Cyclic pyranopterin monophosphate + Diphosphate  (cytosol)
   Genes: (WP_091156652.1 and WP_091161236.1) or (WP_091156652.1 and WP_091162494.1)

78. Molybdopterin synthase
   Cyclic pyranopterin monophosphate + Cu2+ + 2 MoaD Protein with thiocarboxylate → 5 H+ + 2 MoaD Protein with carboxylate + Molybdopterin  (cytosol)

79. Molybdopterin synthase sulfurylase
   ATP + H+ + MoaD Protein with carboxylate → MoaD Protein with bound AMP + Diphosphate  (cytosol)

80. MoaD sulfuration (nadh, assumed)
   IscS with bound sulfur + MoaD Protein with bound AMP + NADH → AMP + IscS sulfur acceptor protein + MoaD Protein with thiocarboxylate + NAD+  (cytosol)

81. ISC Cysteine desulfuration
   L-Cysteine + IscS sulfur acceptor protein → L-Alanine + IscS with bound sulfur  (cytosol)
   Genes: WP_091152791.1

82. Molybdopterin adenylyltransferase, EC 2.7.7.75
   ATP + H+ + Molybdopterin → Adenylated molybdopterin + Diphosphate  (cytosol)
   Genes: WP_091157197.1

83. Bis-molybdenum cofactor synthase
   Molybdenum cofactor + Adenylated molybdopterin → AMP + Bis-molybdenum cofactor + Cu2+  (cytosol)
   Genes: WP_091156646.1

84. Bis-molybdopterin guanine dinucleotide synthase (single GDP)
   Bis-molybdenum cofactor + GTP + H+ → Bis-molybdopterin mono-guanine dinucleotide + Diphosphate  (cytosol)

85. Bis-molybdopterin guanine dinucleotide synthase
   Bis-molybdopterin mono-guanine dinucleotide + GTP + H+ → Bis-molybdopterin guanine dinucleotide + Diphosphate  (cytosol)

86. Molybdenum cofactor synthase
   2 H+ + Molybdate + Adenylated molybdopterin → AMP + Cu2+ + H2O + Molybdenum cofactor  (cytosol)
   Genes: WP_091156646.1

87. 3,4-Dihydroxy-2-butanone-4-phosphate synthase, EC 4.1.99.12
   D-Ribulose 5-phosphate → 3,4-dihydroxy-2-butanone 4-phosphate + Formate + H+  (cytosol)
   Genes: WP_091153214.1

88. Riboflavin synthase, EC 2.5.1.78
   4-(1-D-Ribitylamino)-5-aminouracil + 3,4-dihydroxy-2-butanone 4-phosphate → 6,7-Dimethyl-8-(1-D-ribityl)lumazine + 2 H2O + Phosphate  (cytosol)
   Genes: WP_091155901.1 and WP_091155908.1

89. Riboflavin synthase, EC 2.5.1.9
   2 6,7-Dimethyl-8-(1-D-ribityl)lumazine → 4-(1-D-Ribitylamino)-5-aminouracil + Riboflavin  (cytosol)
   Genes: WP_091155901.1 and WP_091155908.1

90. Riboflavin kinase, EC 2.7.1.26
   ATP + Riboflavin → ADP + FMN + H+  (cytosol)
   Genes: WP_091153109.1 or WP_091158604.1

91. FMN adenylyltransferase, EC 2.7.7.2
   ATP + FMN + H+ → FAD + Diphosphate  (cytosol)
   Genes: WP_091153109.1

92. Erythrose 4-phosphate dehydrogenase, EC 1.2.1.72
   D-Erythrose 4-phosphate + H2O + NAD+ ⇌ 4-Phospho-D-erythronate + 2 H+ + NADH  (cytosol)

93. Erythronate 4-phosphate (4per) dehydrogenase, EC 1.1.1.290
   4-Phospho-D-erythronate + NAD+ ⇌ H+ + NADH + 2-Oxo-3-hydroxy-4-phosphobutanoate  (cytosol)

94. FAD reductase, EC 1.5.1.45
   FAD + H+ + NADH → FADH2 + NAD+  (cytosol)
   Genes: WP_091159771.1 or WP_091160655.1

95. GDP diphosphokinase, EC 2.7.6.5
   ATP + GDP → AMP + H+ + Guanosine 3',5'-bis(diphosphate)  (cytosol)
   Genes: WP_091152225.1

96. Guanosine-3',5'-bis(diphosphate) 3'-diphosphatase, EC 3.1.7.2
   H2O + Guanosine 3',5'-bis(diphosphate) → GDP + Diphosphate  (cytosol)
   Genes: WP_091152225.1 or WP_091153554.1

97. Glutathione hydralase (periplasmic), EC 3.4.19, 3.4.19.13
   Reduced glutathione + H2O → Cys-Gly + L-Glutamate  (periplasm)
   Genes: WP_091150546.1

98. GTP cyclohydrolase I, EC 3.5.4.16
   GTP + H2O → 2-Amino-4-hydroxy-6-(erythro-1,2,3-trihydroxypropyl)dihydropteridine triphosphate + Formate + H+  (cytosol)
   Genes: WP_091154142.1

99. Dihydroneopterin triphosphate pyrophosphatase, EC 3.6.1.67
   2-Amino-4-hydroxy-6-(erythro-1,2,3-trihydroxypropyl)dihydropteridine triphosphate + H2O → Dihydroneopterin monophosphate + H+ + Diphosphate  (cytosol)
   Genes: WP_091161207.1

100. Dihydroneopterin monophosphate dephosphorylase, EC 3.6.1.-
   Dihydroneopterin monophosphate + H2O → Dihydroneopterin + Phosphate  (cytosol)
   Genes: WP_091154897.1 or WP_091161207.1

101. GTP cyclohydrolase II (25drapp), EC 3.5.4.25
   GTP + 3 H2O → 2,5-Diamino-6-(ribosylamino)-4-(3H)-pyrimidinone 5'-phosphate + Formate + 2 H+ + Diphosphate  (cytosol)
   Genes: WP_091153214.1

102. Diaminohydroxyphosphoribosylaminopryrimidine deaminase (25drapp), EC 3.5.4.26
   2,5-Diamino-6-(ribosylamino)-4-(3H)-pyrimidinone 5'-phosphate + H+ + H2O → 5-Amino-6-(5'-phosphoribosylamino)uracil + Ammonium  (cytosol)
   Genes: WP_091156274.1

103. 5-amino-6-(5-phosphoribosylamino)uracil reductase, EC 1.1.1.193
   5-Amino-6-(5'-phosphoribosylamino)uracil + H+ + NADPH → 5-Amino-6-(5'-phosphoribitylamino)uracil + NADP+  (cytosol)
   Genes: WP_091151073.1

104. Pyrimidine phosphatase, EC 3.1.3.-
   5-Amino-6-(5'-phosphoribitylamino)uracil + H2O → 4-(1-D-Ribitylamino)-5-aminouracil + Phosphate  (cytosol)

105. GTP diphosphokinase, EC 2.7.6.5
   ATP + GTP → AMP + Guanosine 3'-diphosphate 5'-triphosphate + H+  (cytosol)
   Genes: WP_091155754.1

106. Guanosine 3'-diphosphate 5'-triphosphate 3'-diphosphatase, EC 3.1.7.2
   Guanosine 3'-diphosphate 5'-triphosphate + H2O → GTP + Diphosphate  (cytosol)
   Genes: WP_091152225.1 or WP_091153554.1

107. Hydroxyethylthiazole kinase, EC 2.7.1.50
   4-Methyl-5-(2-hydroxyethyl)-thiazole + ATP → 4-Methyl-5-(2-phosphoethyl)-thiazole + ADP + H+  (cytosol)
   Genes: WP_091160654.1 or WP_091160655.1

108. Hydroxymethylpyrimidine kinase (ATP), EC 2.7.1.49
   4-Amino-5-hydroxymethyl-2-methylpyrimidine + ATP → 4-Amino-2-methyl-5-phosphomethylpyrimidine + ADP + H+  (cytosol)
   Genes: WP_091151178.1 or WP_091160744.1

109. Phosphomethylpyrimidine kinase, EC 2.7.4.7
   4-Amino-2-methyl-5-phosphomethylpyrimidine + ATP → 2-Methyl-4-amino-5-hydroxymethylpyrimidine diphosphate + ADP  (cytosol)
   Genes: WP_091160744.1

110. Isochorismate synthase, EC 5.4.4.2
   Chorismate ⇌ Isochorismate  (cytosol)
   Genes: WP_091157237.1

111. Isochorismatase, EC 3.3.2.1
   H2O + Isochorismate → 2,3-Dihydro-2,3-dihydroxybenzoate + Pyruvate  (cytosol)

112. 2,3-dihydro-2,3-dihydroxybenzoate dehydrogenase, EC 1.3.1.28
   2,3-Dihydro-2,3-dihydroxybenzoate + NAD+ ⇌ 2,3-Dihydroxybenzoate + H+ + NADH  (cytosol)
   Genes: WP_091154393.1 or WP_091160174.1

113. 2,3-dihydroxybenzoate adenylate synthase, EC 2.7.7.58
   2,3-Dihydroxybenzoate + ATP + H+ → (2,3-Dihydroxybenzoyl)adenylate + Diphosphate  (cytosol)

114. Enterochelin synthase
   3 (2,3-Dihydroxybenzoyl)adenylate + 3 L-seryl-AMP → 6 AMP + Enterochelin + 9 H+  (cytosol)
   Genes: WP_091160141.1

115. 3-methyl-2-oxobutanoate hydroxymethyltransferase, EC 2.1.2.11
   3-Methyl-2-oxobutanoate + H2O + 5,10-Methylenetetrahydrofolate → 2-Dehydropantoate + 5,6,7,8-Tetrahydrofolate  (cytosol)
   Genes: WP_091155090.1

116. 2-dehydropantoate 2-reductase, EC 1.1.1.169
   2-Dehydropantoate + H+ + NADPH → NADP+ + (R)-Pantoate  (cytosol)
   Genes: WP_091151344.1 or WP_091152824.1

117. NAD diphosphatase, EC 3.6.1.9
   H2O + NAD+ → AMP + 2 H+ + NMN  (cytosol)
   Genes: WP_091152516.1 or WP_091152794.1

118. NMN nucleosidase, EC 3.2.2.14
   H2O + NMN → H+ + Nicotinamide + Alpha-D-Ribose 5-phosphate  (cytosol)

119. Nicotinamidase, EC 3.5.1.19
   H2O + Nicotinamide → Nicotinate + Ammonium  (cytosol)
   Genes: WP_091158881.1 or WP_091160083.1

120. NAD kinase, EC 2.7.1.23
   ATP + NAD+ → ADP + H+ + NADP+  (cytosol)
   Genes: WP_091161948.1

121. NAD synthase (nh3), EC 6.3.1.5
   ATP + Deamino-NAD+ + Ammonium → AMP + H+ + NAD+ + Diphosphate  (cytosol)
   Genes: WP_091153193.1 or WP_091155092.1

122. Ribosylnicotinamide kinase, EC 2.7.1.22
   ATP + N Ribosylnicotinamide C11H15N2O5 → ADP + H+ + NMN  (cytosol)
   Genes: WP_091150537.1

123. (L-seryl)adenylate synthase
   ATP + H+ + L-Serine ⇌ Diphosphate + L-seryl-AMP  (cytosol)
   Genes: WP_091161548.1

Genes: WP_091152680.1, WP_091155806.1, WP_091162096.1, WP_091155379.1, WP_091160210.1, WP_091161094.1, WP_091151797.1, WP_091151073.1, WP_091151887.1, WP_091154105.1, WP_091156646.1, WP_091154346.1, WP_091153604.1, WP_091156652.1, WP_091161236.1, WP_091162494.1, WP_091160447.1, WP_091153214.1, WP_091154393.1, WP_091160174.1, WP_091151244.1, WP_091160330.1, WP_091156895.1, WP_091156274.1, WP_091156145.1, WP_091156831.1, WP_091155685.1, WP_091158859.1, WP_091154897.1, WP_091161207.1, WP_091155692.1, WP_091151344.1, WP_091152824.1, WP_091153081.1, WP_091151953.1, WP_091160141.1, WP_091159771.1, WP_091160655.1, WP_091150724.1, WP_091160525.1, WP_091150926.1, WP_091153109.1, WP_091156933.1, WP_091152225.1, WP_091153554.1, WP_091162322.1, WP_091156949.1, WP_091153451.1, WP_091150546.1, WP_091154142.1, WP_091155754.1, WP_091160654.1, WP_091156945.1, WP_091151178.1, WP_091160744.1, WP_091153168.1, WP_091157237.1, WP_091152791.1, WP_091160166.1, WP_091151770.1, WP_091153085.1, WP_091154051.1, WP_091154055.1, WP_091155090.1, WP_091157197.1, WP_091152516.1, WP_091152794.1, WP_091161948.1, WP_091153193.1, WP_091155092.1, WP_091158881.1, WP_091160083.1, WP_091154845.1, WP_091162006.1, WP_091153859.1, WP_091156881.1, WP_091154107.1, WP_091153851.1, WP_091160993.1, WP_091154102.1, WP_091158727.1, WP_091156940.1, WP_091155857.1, WP_091151969.1, WP_091152689.1, WP_091155155.1, WP_091152993.1, WP_091160992.1, WP_091161785.1, WP_091158604.1, WP_091155901.1, WP_091155908.1, WP_091150537.1, WP_091161548.1, WP_091154373.1, WP_091156889.1, WP_091160924.1, WP_091156885.1, WP_091158208.1, WP_091158211.1, WP_091158214.1, WP_091153226.1, WP_091153634.1, WP_091156054.1, WP_091156943.1, WP_091151966.1

Subsystem: Cofactor and Prosthetic Group Biosynthesis